Coxiella burnetii RSA 331
=========================

Carbohydrate-active enzymes of this genome, by CAZy family (locus or protein name [GenBank protein]).
Taxonomy ID: 360115
Lineage: cellular organisms; Bacteria; Pseudomonadati; Pseudomonadota; Gammaproteobacteria; Legionellales; Coxiellaceae; Coxiella; Coxiella burnetii
Glycoside Hydrolases (GH) in 10 proteins; GlycosylTransferases (GT) in 17 proteins; Carbohydrate Esterases (CE) in 1 proteins; Carbohydrate-Binding Modules (CBM) in 2 proteins

GH3 (1): COXBURSA331_A0853 (NagZ) [ABX78792.1]
GH18 (2): COXBURSA331_A0038 [ABX77781.1]; COXBURSA331_A1273 [ABX78535.1]
GH23+CBM50+CBM50+CBM50 (1): COXBURSA331_A0420 [ABX78341.1]
GH24 (1): COXBURSA331_A0912 [ABX78190.1]
GH103 (2): COXBURSA331_A0662 [ABX77457.1]; COXBURSA331_A1019 [ABX78526.1]
GHnc (3): COXBURSA331_A0021 [ABX77532.1]; COXBURSA331_A0607 [ABX78170.1]; COXBURSA331_A0952 [ABX77984.1]
GT2 (4): COXBURSA331_A1849 [ABX77544.1]; COXBURSA331_A0808 [ABX77986.1]; COXBURSA331_A0692 [ABX78515.1]; COXBURSA331_A0812 [ABX78752.1]
GT4 (4): COXBURSA331_A1109 [ABX77305.1]; COXBURSA331_A1112 [ABX77362.1]; COXBURSA331_A1107 [ABX78657.1]; COXBURSA331_A1111 [ABX78917.1]
GT9 (2): COXBURSA331_A0081 [ABX77462.1]; COXBURSA331_A1852 [ABX78253.1]
GT19 (1): COXBURSA331_A0735 (LpxB) [ABX78484.1]
GT28 (1): COXBURSA331_A0224 (MurG) [ABX77734.1]
GT30 (1): COXBURSA331_A0134 [ABX78067.1]
GT51 (1): COXBURSA331_A2091 [ABX77443.1]
GT119 (2): COXBURSA331_A0222 (FtsW) [ABX78382.1]; COXBURSA331_A0663 (MrdB) [ABX78001.1]
GT121 (1): COXBURSA331_A1851 [ABX78892.1]
CE11 (1): COXBURSA331_A0231 (LpxC) [ABX77639.1]
CBM50 (1): COXBURSA331_A1862 [ABX78562.1]